PI-4KBETA1
Organism: Arabidopsis thaliana

Ligands in cell-cell communication lists:
NPC1 (Non-specific phospholipase C1): listed by PlantPhoneDB; from STRING
NPC2 (Non-specific phospholipase C2): listed by PlantPhoneDB; from STRING
NPC6 (Non-specific phospholipase C6): listed by PlantPhoneDB; from STRING